Trehalose biosynthesis in Geodermatophilus obscurus

Class: Glycan biosynthesis. Proteins placed by automatic annotation (unreviewed entries).

Member: trehalose-phosphatase (EC 3.1.3.12). Genes: SAMN05660359_02628 (A0A1I5G834)
  alpha,alpha-trehalose 6-phosphate + H2O = alpha,alpha-trehalose + phosphate [RHEA:23420]
Other members. Genes: SAMN05660359_03672 (A0A1I5HFH6)
